Vesicle trafficking > post-Golgi trafficking > target membrane fusion > membrane fusion complexes > Qb-type SNARE components > Sec20-group component
Setaria italica, MapMan bin assignment (PLAZA 5.0)

Identifier: 22.3.5.1.2.5
Parent bin: Vesicle trafficking > post-Golgi trafficking > target membrane fusion > membrane fusion complexes > Qb-type SNARE components

Genes assigned to this bin (2):
- Seita.7G078100
- Seita.7G077700
